Organism: Rhodovulum bhavnagarense. Proteins placed by automatic annotation (unreviewed entries).

Sub-pathway: IMP from 5-formamido-1-(5-phospho-D-ribosyl)imidazole-4-carboxamide
Step 1 of 1: IMP cyclohydrolase (EC 3.5.4.10); phosphoribosylaminoimidazolecarboxamide formyltransferase (EC 2.1.2.3). Genes: purH (EV663_10423, A0A4R2RDN3)
  IMP + H2O = 5-formamido-1-(5-phospho-D-ribosyl)imidazole-4-carboxamide [RHEA:18445]
  (6R)-10-formyltetrahydrofolate + 5-amino-1-(5-phospho-beta-D-ribosyl)imidazole-4-carboxamide = 5-formamido-1-(5-phospho-D-ribosyl)imidazole-4-carboxamide + (6S)-5,6,7,8-tetrahydrofolate [RHEA:22192]

Sub-pathway: N(1)-(5-phospho-D-ribosyl)glycinamide from 5-phospho-alpha-D-ribose 1-diphosphate
Step 1 of 2: amidophosphoribosyltransferase (EC 2.4.2.14). Genes: purF (EV663_101433, A0A4V6NRM6)
  5-phospho-beta-D-ribosylamine + L-glutamate + diphosphate = 5-phospho-alpha-D-ribose 1-diphosphate + L-glutamine + H2O [RHEA:14905]
Step 2 of 2: phosphoribosylamine--glycine ligase (EC 6.3.4.13). Genes: purD (EV663_10846, A0A4R2REK8)
  5-phospho-beta-D-ribosylamine + glycine + ATP = N(1)-(5-phospho-beta-D-ribosyl)glycinamide + ADP + phosphate + H(+) [RHEA:17453]

Sub-pathway: N(2)-formyl-N(1)-(5-phospho-D-ribosyl)glycinamide from N(1)-(5-phospho-D-ribosyl)glycinamide (10-formyl THF route)
Step 1 of 1: phosphoribosylglycinamide formyltransferase 1 (EC 2.1.2.2). Genes: purN (EV663_10523, A0A4V2SWC6)
  N(1)-(5-phospho-beta-D-ribosyl)glycinamide + (6R)-10-formyltetrahydrofolate = N(2)-formyl-N(1)-(5-phospho-beta-D-ribosyl)glycinamide + (6S)-5,6,7,8-tetrahydrofolate + H(+) [RHEA:15053]

Sub-pathway: 5-amino-1-(5-phospho-D-ribosyl)imidazole from N(2)-formyl-N(1)-(5-phospho-D-ribosyl)glycinamide
Step 1 of 2: phosphoribosylformylglycinamidine synthase (EC 6.3.5.3). Genes: purL (EV663_101536, A0A4R2RKD6), purS (EV663_10513, A0A4V2SWA1)
  N(2)-formyl-N(1)-(5-phospho-beta-D-ribosyl)glycinamide + L-glutamine + ATP + H2O = 2-formamido-N(1)-(5-O-phospho-beta-D-ribosyl)acetamidine + L-glutamate + ADP + phosphate + H(+) [RHEA:17129]
Step 1 of 2: phosphoribosylformylglycinamidine synthase (EC 6.3.5.3); glutaminase (EC 3.5.1.2). Genes: purQ (EV663_10512, A0A4R2RQ25)
  N(2)-formyl-N(1)-(5-phospho-beta-D-ribosyl)glycinamide + L-glutamine + ATP + H2O = 2-formamido-N(1)-(5-O-phospho-beta-D-ribosyl)acetamidine + L-glutamate + ADP + phosphate + H(+) [RHEA:17129]
  L-glutamine + H2O = L-glutamate + NH4(+) [RHEA:15889]
Step 2 of 2: phosphoribosylformylglycinamidine cyclo-ligase (EC 6.3.3.1). Genes: purM (EV663_10524, A0A4R2RGS7)
  2-formamido-N(1)-(5-O-phospho-beta-D-ribosyl)acetamidine + ATP = 5-amino-1-(5-phospho-beta-D-ribosyl)imidazole + ADP + phosphate + H(+) [RHEA:23032]

Sub-pathway: 5-amino-1-(5-phospho-D-ribosyl)imidazole-4-carboxylate from 5-amino-1-(5-phospho-D-ribosyl)imidazole (N5-CAIR route)
Step 1 of 2: 5-(carboxyamino)imidazole ribonucleotide synthase (EC 6.3.4.18). Genes: purK (EV663_101364, A0A4R2RLI6)
  5-amino-1-(5-phospho-beta-D-ribosyl)imidazole + hydrogencarbonate + ATP = 5-carboxyamino-1-(5-phospho-D-ribosyl)imidazole + ADP + phosphate + 2 H(+) [RHEA:19317]
Step 2 of 2: 5-(carboxyamino)imidazole ribonucleotide mutase (EC 5.4.99.18). Genes: purE (EV663_101365, A0A4R2RJZ3)
  5-carboxyamino-1-(5-phospho-D-ribosyl)imidazole + H(+) = 5-amino-1-(5-phospho-D-ribosyl)imidazole-4-carboxylate [RHEA:13193]

Sub-pathway: 5-amino-1-(5-phospho-D-ribosyl)imidazole-4-carboxamide from 5-amino-1-(5-phospho-D-ribosyl)imidazole-4-carboxylate
Step 1 of 2: phosphoribosylaminoimidazolesuccinocarboxamide synthase (EC 6.3.2.6). Genes: purC (EV663_10514, A0A4R2RGR8)
  5-amino-1-(5-phospho-D-ribosyl)imidazole-4-carboxylate + L-aspartate + ATP = (2S)-2-[5-amino-1-(5-phospho-beta-D-ribosyl)imidazole-4-carboxamido]succinate + ADP + phosphate + 2 H(+) [RHEA:22628]
Step 2 of 2: adenylosuccinate lyase (EC 4.3.2.2). Genes: EV663_10382 (A0A4R2RIC4)
  N(6)-(1,2-dicarboxyethyl)-AMP = fumarate + AMP [RHEA:16853]
  (2S)-2-[5-amino-1-(5-phospho-beta-D-ribosyl)imidazole-4-carboxamido]succinate = 5-amino-1-(5-phospho-beta-D-ribosyl)imidazole-4-carboxamide + fumarate [RHEA:23920]

Sub-pathway: formate from 10-formyl-5,6,7,8-tetrahydrofolate
Step 1 of 1: formyltetrahydrofolate deformylase (EC 3.5.1.10). Genes: purU (EV663_101209, A0A4R2RL58)
  (6R)-10-formyltetrahydrofolate + H2O = (6S)-5,6,7,8-tetrahydrofolate + formate + H(+) [RHEA:19833]

Pathway: IMP biosynthesis via de novo pathway (purine metabolism) in Rhodovulum bhavnagarense.
